RNA polymerase in Mesoplasma florum W37

Genome GCF_000479355.1 (Mycoplasmota); 5 of 16 orthologous groups present.

- RpoA, DNA-directed RNA polymerase, alpha subunit/40 kD subunit (COG0202): MFLW37_RS00780 (WP_011183047.1, 317 aa)
- RpoB, DNA-directed RNA polymerase, beta subunit/140 kD subunit (COG0085): MFLW37_RS03375 (WP_023026150.1, 1284 aa)
- RpoC, DNA-directed RNA polymerase, beta' subunit/160 kD subunit (COG0086): MFLW37_RS03370 (WP_011183495.1, 1254 aa)
- RpoD, DNA-directed RNA polymerase, sigma subunit (sigma70/sigma32) (COG0568): MFLW37_RS01445 (WP_011183167.1, 471 aa)
- RpoE, DNA-directed RNA polymerase, delta subunit (COG3343): MFLW37_RS03620 (WP_023026226.1, 138 aa)
Not found in this genome: RpoE (COG1595), RpoEps (COG5503), RpoF (COG1460), RpoN (COG1508), RpoZ (COG1758), FliA (COG1191), RPB5 (COG2012), RPB7 (COG1095), RPB9 (COG1594), RPB11 (COG1761), RPC10 (COG1996)
